Amino sugar and nucleotide sugar metabolism - Sphingomonas qomolangmaensis
KEGG pathway sqo00520
Organism: Sphingomonas qomolangmaensis (Prokaryotes > Bacteria > Alphaproteobacteria > Sphingomonas)
Projected from a reference pathway through KEGG orthologs, so not all of it need apply to this organism.
Class: Metabolism > Glycan biosynthesis and metabolism

UDP-MurNAc biosynthesis, Fru-6P => UDP-MurNAc (module M00995, complete in this genome)
1) D-Fructose 6-phosphate => D-Glucosamine 6-phosphate. L-Glutamine + D-Fructose 6-phosphate <=> L-Glutamate + D-Glucosamine 6-phosphate (R00768, EC 2.6.1.16). Catalysed by glutamine---fructose-6-phosphate transaminase (isomerizing): glmS (NMP03_01810).
2) D-Glucosamine 6-phosphate <=> alpha-D-Glucosamine 1-phosphate. alpha-D-Glucosamine 1-phosphate <=> D-Glucosamine 6-phosphate (R02060, EC 5.4.2.10). Catalysed by phosphoglucosamine mutase: glmM (NMP03_14870).
3) alpha-D-Glucosamine 1-phosphate => N-Acetyl-alpha-D-glucosamine 1-phosphate. Acetyl-CoA + alpha-D-Glucosamine 1-phosphate <=> CoA + N-Acetyl-alpha-D-glucosamine 1-phosphate (R05332, EC 2.3.1.157). Catalysed by bifunctional UDP-N-acetylglucosamine pyrophosphorylase / glucosamine-1-phosphate N-acetyltransferase: glmU (NMP03_01805).
4) N-Acetyl-alpha-D-glucosamine 1-phosphate => UDP-N-acetyl-alpha-D-glucosamine. UTP + N-Acetyl-alpha-D-glucosamine 1-phosphate <=> Diphosphate + UDP-N-acetyl-alpha-D-glucosamine (R00416, EC 2.7.7.23). Catalysed by bifunctional UDP-N-acetylglucosamine pyrophosphorylase / glucosamine-1-phosphate N-acetyltransferase: glmU.
5) UDP-N-acetyl-alpha-D-glucosamine => UDP-N-acetyl-3-(1-carboxyvinyl)-D-glucosamine. Phosphoenolpyruvate + UDP-N-acetyl-alpha-D-glucosamine <=> UDP-N-acetyl-3-(1-carboxyvinyl)-D-glucosamine + Orthophosphate (R00660, EC 2.5.1.7). Catalysed by UDP-N-acetylglucosamine 1-carboxyvinyltransferase: murA (NMP03_13195).
6) UDP-N-acetyl-3-(1-carboxyvinyl)-D-glucosamine => UDP-N-acetylmuramate. UDP-N-acetylmuramate + NAD+ <=> UDP-N-acetyl-3-(1-carboxyvinyl)-D-glucosamine + NADH + H+ (R03191, EC 1.3.1.98). Catalysed by UDP-N-acetylmuramate dehydrogenase: murB (NMP03_00685). Alternatively: UDP-N-acetylmuramate + NADP+ <=> UDP-N-acetyl-3-(1-carboxyvinyl)-D-glucosamine + NADPH + H+ (R03192, EC 1.3.1.98). Catalysed by UDP-N-acetylmuramate dehydrogenase: murB.

GDP-Man biosynthesis, Fru-6P => GDP-Man (module M01000, complete in this genome)
1) D-Fructose 6-phosphate <=> D-Mannose 6-phosphate. D-Mannose 6-phosphate <=> D-Fructose 6-phosphate (R00772, EC 5.3.1.8). Catalysed by mannose-6-phosphate isomerase: NMP03_08830; mannose-1-phosphate guanylyltransferase / mannose-6-phosphate isomerase: NMP03_01660.
2) D-Mannose 6-phosphate <=> D-Mannose 1-phosphate (R01818, EC 5.4.2.8). Catalysed by phosphomannomutase: NMP03_10015.
3) D-Mannose 1-phosphate <=> GDP-mannose. GTP + D-Mannose 1-phosphate <=> Diphosphate + GDP-mannose (R00885, EC 2.7.7.13). Catalysed by mannose-1-phosphate guanylyltransferase / mannose-6-phosphate isomerase: NMP03_01660.

UDP-GlcA/GalA biosynthesis, UDP-Glc => UDP-GlcA => UDP-GalA (module M00999, complete in this genome)
1) UDP-glucose => UDP-glucuronate. UDP-glucose + H2O + 2 NAD+ <=> UDP-glucuronate + 2 NADH + 2 H+ (R00286, EC 1.1.1.22). Catalysed by UDPglucose 6-dehydrogenase: NMP03_01835, NMP03_14520, NMP03_14750.
2) UDP-glucuronate <=> UDP-D-galacturonate (R01385, EC 5.1.3.6). Catalysed by UDP-glucuronate 4-epimerase: NMP03_01905.

UDP-MurNAc biosynthesis, anhMurNAc => UDP-MurNAc (module M00996, partly present)
1) 1,6-Anhydro-N-acetyl-beta-muramate => N-Acetylmuramic acid 6-phosphate. ATP + 1,6-Anhydro-N-acetyl-beta-muramate + H2O <=> ADP + N-Acetylmuramic acid 6-phosphate (R12755, EC 2.7.1.170). Catalysed by anhydro-N-acetylmuramic acid kinase: NMP03_05075.
2) N-Acetylmuramic acid 6-phosphate => N-Acetylmuramate. Reaction R11785. No gene is listed for this step.
3) N-Acetylmuramate => N-Acetylmuramic acid alpha-1-phosphate. N-Acetylmuramate + ATP <=> N-Acetylmuramic acid alpha-1-phosphate + ADP (R11024, EC 2.7.1.221). Catalysed by N-acetylmuramate 1-kinase: NMP03_05175.
4) N-Acetylmuramic acid alpha-1-phosphate => UDP-N-acetylmuramate. N-Acetylmuramic acid alpha-1-phosphate + UTP <=> UDP-N-acetylmuramate + Diphosphate (R11025, EC 2.7.7.99). Catalysed by N-acetyl-alpha-D-muramate 1-phosphate uridylyltransferase: NMP03_05170.

UDP-Glc biosynthesis, Glc => UDP-Glc (module M00549, partly present)
1) alpha-D-Glucose => alpha-D-Glucose 6-phosphate. Reaction R01786 or R02189. No gene is listed for this step.
2) alpha-D-Glucose 6-phosphate <=> D-Glucose 1-phosphate. D-Glucose 1-phosphate <=> alpha-D-Glucose 6-phosphate (R00959, EC 5.4.2.2). Catalysed by phosphoglucomutase: NMP03_14505.
3) D-Glucose 1-phosphate <=> UDP-glucose. UTP + D-Glucose 1-phosphate <=> Diphosphate + UDP-glucose (R00289, EC 2.7.7.9). Catalysed by UTP--glucose-1-phosphate uridylyltransferase: galU (NMP03_01915).

Further reactions
- UDP-glucose <=> UDP-alpha-D-galactose (R00291, EC 5.1.3.2). Catalysed by UDP-glucose 4-epimerase: galE (NMP03_00020).
- UDP-N-acetyl-alpha-D-glucosamine <=> UDP-N-acetyl-D-mannosamine (R00420, EC 5.1.3.14). Catalysed by UDP-N-acetylglucosamine 2-epimerase (non-hydrolysing): wecB (NMP03_01900).
- N-Acetyl-D-glucosamine => N-Acetyl-alpha-D-glucosamine 1-phosphate. N-Acetyl-D-glucosamine + ATP <=> N-Acetyl-alpha-D-glucosamine 1-phosphate + ADP (R08968, EC 2.7.1.162, 2.7.1.-). Catalysed by N-acetylmuramate 1-kinase: NMP03_05175.
- Chitobiose => N-Acetyl-D-glucosamine. Chitobiose + H2O <=> 2 N-Acetyl-D-glucosamine (R00022, EC 3.2.1.52). Catalysed by beta-N-acetylhexosaminidase: NMP03_08015.
- alpha-D-Glucose 6-phosphate <=> beta-D-Fructose 6-phosphate (R02740, EC 5.3.1.9). Catalysed by glucose-6-phosphate isomerase: pgi (NMP03_14850).
- alpha-D-Glucose 6-phosphate <=> D-Fructose 6-phosphate (R13199, EC 5.3.1.9). Catalysed by glucose-6-phosphate isomerase: pgi.
- D-Glucose 1-phosphate <=> CDP-glucose. CTP + D-Glucose 1-phosphate <=> Diphosphate + CDP-glucose (R00956, EC 2.7.7.33). Catalysed by glucose-1-phosphate cytidylyltransferase: rfbF (NMP03_13375).
- 1,4-beta-D-Xylan => D-Xylose. D-Xylose + 1,4-beta-D-Xylan <=> 1,4-beta-D-Xylan + H2O (R01433, EC 3.2.1.37). Catalysed by xylan 1,4-beta-xylosidase: NMP03_02480, NMP03_08135, NMP03_08170.
- Arabinan => L-Arabinose. Arabinan + H2O <=> Arabinan + L-Arabinose (R01762, EC 3.2.1.55). Catalysed by alpha-L-arabinofuranosidase: NMP03_02860.
- D-Mannose => D-Mannose 6-phosphate. Protein N(pi)-phospho-L-histidine + D-Mannose <=> Protein histidine + D-Mannose 6-phosphate (R02630, EC 2.7.1.191). Catalysed by mannose PTS system EIIA component: NMP03_04600.
- D-Fructose => D-Fructose 6-phosphate. ATP + D-Fructose <=> ADP + D-Fructose 6-phosphate (R00760, EC 2.7.1.4). Catalysed by fructokinase: NMP03_04775.

Other genes on the map
- wecC (NMP03_01895): UDP-N-acetyl-D-mannosamine dehydrogenase [K02472; EC 1.1.1.336]
- NMP03_15030: nucleotide sugar dehydrogenase [K02474; EC 1.1.1.136, 1.1.1.-]
- gmd (NMP03_13455): GDP-mannose 4,6-dehydratase [K01711; EC 4.2.1.47]
- NMP03_13460: GDP-mannose 4,6-dehydratase [K22252; EC 1.1.1.135]
- rfbG (NMP03_13380): CDP-glucose 4,6-dehydratase [K01709; EC 4.2.1.45]
- rfbH (NMP03_13385): lipopolysaccharide biosynthesis protein RfbH [K12452; EC 1.17.1.1]
- NMP03_13370: FAD-binding oxidoreductase [K00523; EC 1.17.1.1]
- NMP03_13395: GDP-mannose 4,6-dehydratase [K12454; EC 5.1.3.10]

Modules complete in this genome
- UDP-GlcNAc biosynthesis, prokaryotes, Fru-6P => UDP-GlcNAc (M00909)
- UDP-MurNAc biosynthesis, Fru-6P => UDP-MurNAc (M00995)
- UDP-GlcA/GalA biosynthesis, UDP-Glc => UDP-GlcA => UDP-GalA (M00999)
- GDP-Man biosynthesis, Fru-6P => GDP-Man (M01000)
